EMBL GEMs Geobacillus icigianus G1w1: Folate Metabolism
Organism: Geobacillus icigianus G1w1
9 reactions and 9 genes.
The model file names no subsystems; reactions are grouped by the subsystem or pathway that their identifiers have in BiGG, VMH, KEGG or MetaCyc, so a group may be only a fragment of its pathway.

1. Alkaline phosphatase  Dihydroneopterin, EC 3.1.3.1
   2-Amino-4-hydroxy-6-(erythro-1,2,3-trihydroxypropyl)dihydropteridine triphosphate + 3 H2O => Dihydroneopterin + 2 H+ + 3 Phosphate  (cytosol)
   Genes: WP_033019416.1

2. Dihydrofolate reductase
   7,8-Dihydrofolate + Nicotinamide adenine dinucleotide phosphate <=> Nicotinamide adenine dinucleotide phosphate - reduced + Folate  (cytosol)
   Genes: WP_033020789.1

3. Glycolaldehyde dehydrogenase, EC 1.2.1.21
   Glycolaldehyde + H2O + Nicotinamide adenine dinucleotide => Glycolate + 2 H+ + Nicotinamide adenine dinucleotide - reduced  (cytosol)
   Genes: WP_033019096.1 or WP_033023468.1

4. 2-amino-4-hydroxy-6-hydroxymethyldihydropteridine diphosphokinase
   ATP + 2 Amino 4 hydroxy 6 hydroxymethyl 7 8 dihydropteridine => AMP + H+ + 2 Amino 4 hydroxy 6 hydroxymethyl 7 8 dihydropteridine diphosphate  (cytosol)
   Genes: WP_033022340.1

5. Dihydropteroate synthase, EC 2.5.1.15
   4-Aminobenzoate + 2 Amino 4 hydroxy 6 hydroxymethyl 7 8 dihydropteridine diphosphate => Dihydropteroate + Diphosphate  (cytosol)
   Genes: WP_033022341.1

6. Methylenetetrahydrofolate dehydrogenase (NADP), EC 1.5.1.5
   5,10-Methylenetetrahydrofolate + Nicotinamide adenine dinucleotide phosphate <=> 5,10-Methenyltetrahydrofolate + Nicotinamide adenine dinucleotide phosphate - reduced  (cytosol)
   Genes: WP_033019350.1

7. Methenyltetrahydrofolate cyclohydrolase, EC 3.5.4.9
   H2O + 5,10-Methenyltetrahydrofolate <=> 10-Formyltetrahydrofolate + H+  (cytosol)
   Genes: WP_033019350.1

8. Formyltetrahydrofolate deformylase, EC 3.5.1.10
   10-Formyltetrahydrofolate + H2O => Formate + H+ + 5,6,7,8-Tetrahydrofolate  (cytosol)
   Genes: WP_033019770.1

9. 5 10 methylenetetrahydrofolatereductase  NADPH, EC 1.5.1.20
   2 H+ + 5,10-Methylenetetrahydrofolate + Nicotinamide adenine dinucleotide phosphate - reduced => 5-Methyltetrahydrofolate + Nicotinamide adenine dinucleotide phosphate  (cytosol)
   Genes: WP_033019732.1